Pag.A05G001231.1.v3.1
Organism: Populus alba x Populus glandulosa

Receptors in cell-cell communication lists:
Pag.A01G004503.1.v3.1: listed by PlantPhoneDB; from orthologs
Pag.A01G004503.3.v3.1: listed by PlantPhoneDB; from orthologs
Pag.A05G000556.1.v3.1: listed by PlantPhoneDB; from orthologs
Pag.A05G001455.1.v3.1: listed by PlantPhoneDB; from orthologs
Pag.A09G001158.1.v3.1: listed by PlantPhoneDB; from orthologs
Pag.A13G000071.1.v3.1: listed by PlantPhoneDB; from orthologs
Pag.A17G000030.1.v3.1: listed by PlantPhoneDB; from orthologs
Pag.B01G002485.4.v3.1: listed by PlantPhoneDB; from orthologs
Pag.B01G002485.5.v3.1: listed by PlantPhoneDB; from orthologs
Pag.B01G004278.1.v3.1: listed by PlantPhoneDB; from orthologs
Pag.B01G004717.3.v3.1: listed by PlantPhoneDB; from orthologs
Pag.B01G004717.4.v3.1: listed by PlantPhoneDB; from orthologs
Pag.B04G000805.1.v3.1: listed by PlantPhoneDB; from orthologs
Pag.B05G000556.1.v3.1: listed by PlantPhoneDB; from orthologs
Pag.B05G001461.1.v3.1: listed by PlantPhoneDB; from orthologs
Pag.B09G001217.1.v3.1: listed by PlantPhoneDB; from orthologs
Pag.B13G000457.1.v3.1: listed by PlantPhoneDB; from orthologs
Pag.B16G000061.1.v3.1: listed by PlantPhoneDB; from orthologs